Organism: Anaerocolumna xylanovorans DSM 12503. Proteins placed by automatic annotation (unreviewed entries).

Other members. Genes: SAMN02745217_04061 (A0A1M7YL24)

Pathway: butanoate metabolism (lipid metabolism) in Anaerocolumna xylanovorans DSM 12503.
